Organism: Monosiga brevicollis. Proteins placed by automatic annotation (unreviewed entries).

Member: tRNA 4-demethylwyosine synthase (AdoMet-dependent) (EC 4.1.3.44). Genes: MONBRDRAFT_14102 (A9UQE3)
  N(1)-methylguanosine(37) in tRNA(Phe) + pyruvate + S-adenosyl-L-methionine = 4-demethylwyosine(37) in tRNA(Phe) + 5'-deoxyadenosine + L-methionine + CO2 + H2O [RHEA:36347]
Member: tRNA(Phe) {7-[3-amino-3-(methoxycarbonyl)propyl]wyosine(37)-N}-methoxycarbonyltransferase (EC 2.3.1.231); tRNA(Phe) [7-(3-amino-3-carboxypropyl)wyosine(37)-O]-methyltransferase (EC 2.1.1.290). Genes: MONBRDRAFT_10965 (A9V7T0)
  7-[(3S)-(3-amino-3-methoxycarbonyl)propyl]wyosine(37) in tRNA(Phe) + S-adenosyl-L-methionine + CO2 = wybutosine(37) in tRNA(Phe) + S-adenosyl-L-homocysteine + 2 H(+) [RHEA:37119]
  7-[(3S)-3-amino-3-carboxypropyl]wyosine(37) in tRNA(Phe) + S-adenosyl-L-methionine = 7-[(3S)-(3-amino-3-methoxycarbonyl)propyl]wyosine(37) in tRNA(Phe) + S-adenosyl-L-homocysteine [RHEA:36903]

Pathway: wybutosine-tRNA(Phe) biosynthesis (trna modification) in Monosiga brevicollis.
